Pathway: Lipoic acid metabolism - Candidatus Uzinura diaspidicola
KEGG pathway udi00785
Organism: Candidatus Uzinura diaspidicola (Prokaryotes > Bacteria > Bacteroidota > Uzinura)
Projected from a reference pathway through KEGG orthologs, so not all of it need apply to this organism.
Class: Metabolism > Metabolism of cofactors and vitamins

[Pyruvate oxidation, pyruvate => acetyl-CoA (module M00307, complete in this genome)]
1) Pyruvate + Thiamin diphosphate => 2-(alpha-Hydroxyethyl)thiamine diphosphate. Pyruvate + Thiamin diphosphate <=> 2-(alpha-Hydroxyethyl)thiamine diphosphate + CO2 (R00014, EC 1.2.4.1). Catalysed by pyruvate dehydrogenase E1 component subunit alpha: acoA (ASNER_127); pyruvate dehydrogenase E1 component subunit beta: pdhB (ASNER_204).
2) 2-(alpha-Hydroxyethyl)thiamine diphosphate + Enzyme N6-(lipoyl)lysine <=> [Dihydrolipoyllysine-residue acetyltransferase] S-acetyldihydrolipoyllysine + Thiamin diphosphate (R03270, EC 1.2.4.1). Catalysed by pyruvate dehydrogenase E1 component subunit alpha: acoA; pyruvate dehydrogenase E1 component subunit beta: pdhB.
3) [Dihydrolipoyllysine-residue acetyltransferase] S-acetyldihydrolipoyllysine => Acetyl-CoA + Enzyme N6-(dihydrolipoyl)lysine. Acetyl-CoA + Enzyme N6-(dihydrolipoyl)lysine <=> CoA + [Dihydrolipoyllysine-residue acetyltransferase] S-acetyldihydrolipoyllysine (R02569, EC 2.3.1.12). Catalysed by pyruvate dehydrogenase E2 component (dihydrolipoyllysine-residue acetyltransferase): aceF (ASNER_128).
Alternative to steps 1-3: Pyruvate => Acetyl-CoA. Pyruvate + CoA + NAD+ <=> Acetyl-CoA + CO2 + NADH + H+ (R00209, EC 1.2.1.104). Catalysed by pyruvate dehydrogenase E1 component subunit alpha: acoA; pyruvate dehydrogenase E1 component subunit beta: pdhB; dihydrolipoyl dehydrogenase: ASNER_060, ASNER_122; pyruvate dehydrogenase E2 component (dihydrolipoyllysine-residue acetyltransferase): aceF.
4) Enzyme N6-(dihydrolipoyl)lysine <=> Enzyme N6-(lipoyl)lysine. Enzyme N6-(dihydrolipoyl)lysine + NAD+ <=> Enzyme N6-(lipoyl)lysine + NADH + H+ (R07618, EC 1.8.1.4). Catalysed by dihydrolipoyl dehydrogenase: ASNER_060, ASNER_122.

[Lipoic acid biosynthesis, plants and bacteria, octanoyl-ACP => dihydrolipoyl-E2/H (module M00881, complete in this genome)]
1) Octanoyl-[acp] => [Lipoyl-carrier protein E2]-N6-octanoyl-L-lysine. Octanoyl-[acp] + Lipoyl-carrier protein E2 <=> [Lipoyl-carrier protein E2]-N6-octanoyl-L-lysine + Acyl-carrier protein (R12427, EC 2.3.1.181). Catalysed by lipoyl(octanoyl) transferase: lipB (ASNER_193).
2) [Lipoyl-carrier protein E2]-N6-octanoyl-L-lysine => Enzyme N6-(dihydrolipoyl)lysine. [Lipoyl-carrier protein E2]-N6-octanoyl-L-lysine + [Fe-S] cluster scaffold protein carrying a [4Fe-4S]2+ cluster + 2 S-Adenosyl-L-methionine + 2 Reduced [2Fe-2S] ferredoxin + 8 H+ <=> Enzyme N6-(dihydrolipoyl)lysine + [Fe-S] cluster scaffold protein + 2 Hydrogen sulfide + 4 Fe2+ + 2 L-Methionine + 2 5'-Deoxyadenosine + 2 Oxidized [2Fe-2S] ferredoxin (R12423, EC 2.8.1.8). Catalysed by lipoyl synthase: lipA (ASNER_189).
3) From the substrate of step 1: Octanoyl-[acp] => [Glycine cleavage system H]-N6-octanoyl-L-lysine. Octanoyl-[acp] + Glycine cleavage system H <=> [Glycine cleavage system H]-N6-octanoyl-L-lysine + Acyl-carrier protein (R12428, EC 2.3.1.181). Catalysed by lipoyl(octanoyl) transferase: lipB.
4) [Glycine cleavage system H]-N6-octanoyl-L-lysine => Dihydrolipoylprotein. [Glycine cleavage system H]-N6-octanoyl-L-lysine + [Fe-S] cluster scaffold protein carrying a [4Fe-4S]2+ cluster + 2 S-Adenosyl-L-methionine + 2 Reduced [2Fe-2S] ferredoxin + 8 H+ <=> Dihydrolipoylprotein + [Fe-S] cluster scaffold protein + 2 Hydrogen sulfide + 4 Fe2+ + 2 L-Methionine + 2 5'-Deoxyadenosine + 2 Oxidized [2Fe-2S] ferredoxin (R12424, EC 2.8.1.8). Catalysed by lipoyl synthase: lipA.

[Further reactions]
Dihydrolipoylprotein <=> Lipoylprotein. Dihydrolipoylprotein + NAD+ <=> Lipoylprotein + NADH + H+ (R03815, EC 1.8.1.4). Catalysed by dihydrolipoyl dehydrogenase: ASNER_060, ASNER_122.
2-Oxoglutarate + Thiamin diphosphate => 3-Carboxy-1-hydroxypropyl-ThPP. 2-Oxoglutarate + Thiamin diphosphate <=> 3-Carboxy-1-hydroxypropyl-ThPP + CO2 (R00621, EC 1.2.4.2). Catalysed by 2-oxoglutarate dehydrogenase E1 component: kgd (ASNER_249).
3-Carboxy-1-hydroxypropyl-ThPP + Enzyme N6-(lipoyl)lysine <=> [Dihydrolipoyllysine-residue succinyltransferase] S-succinyldihydrolipoyllysine + Thiamin diphosphate (R03316, EC 1.2.4.2). Catalysed by 2-oxoglutarate dehydrogenase E1 component: kgd.
[Dihydrolipoyllysine-residue succinyltransferase] S-glutaryldihydrolipoyllysine => Enzyme N6-(dihydrolipoyl)lysine + Glutaryl-CoA. Glutaryl-CoA + Enzyme N6-(dihydrolipoyl)lysine <=> CoA + [Dihydrolipoyllysine-residue succinyltransferase] S-glutaryldihydrolipoyllysine (R02571, EC 2.3.1.61). Catalysed by 2-oxoglutarate dehydrogenase E2 component (dihydrolipoamide succinyltransferase): sucB (ASNER_248).
[Dihydrolipoyllysine-residue succinyltransferase] S-succinyldihydrolipoyllysine => Succinyl-CoA + Enzyme N6-(dihydrolipoyl)lysine. Succinyl-CoA + Enzyme N6-(dihydrolipoyl)lysine <=> CoA + [Dihydrolipoyllysine-residue succinyltransferase] S-succinyldihydrolipoyllysine (R02570, EC 2.3.1.61). Catalysed by 2-oxoglutarate dehydrogenase E2 component (dihydrolipoamide succinyltransferase): sucB.

[Modules complete in this genome]
Pyruvate oxidation, pyruvate => acetyl-CoA (M00307)
Lipoic acid biosynthesis, plants and bacteria, octanoyl-ACP => dihydrolipoyl-E2/H (M00881)
